Organism: Brassica oleracea
Source: MapMan bin assignment (PLAZA 5.0)

Component CcmFn (8):
BolC1t03443H, BolC1t03458H, BolC5t30954H, BolSC28t60416H, BolSC28t60363H, BolC1t03452H, BolSC28t60383H, BolSC28t60306H

Component CcmH (2):
BolC5t30072H BolC8t49332H

MapMan bin: Cellular respiration > oxidative phosphorylation > cytochrome c > CCM cytochrome c maturation system (system I) > apocytochrome-heme assembly complex
Identifier: 2.4.4.2.3
Parent bin: Cellular respiration > oxidative phosphorylation > cytochrome c > CCM cytochrome c maturation system (system I)
Child terms with annotated genes: Cellular respiration > oxidative phosphorylation > cytochrome c > CCM cytochrome c maturation system (system I) > apocytochrome-heme assembly complex > component CcmFn (8); Cellular respiration > oxidative phosphorylation > cytochrome c > CCM cytochrome c maturation system (system I) > apocytochrome-heme assembly complex > component CcmH (2)
